Suberin biosynthesis

Organism: Theobroma cacao
Source: Plant Reactome R-TCA-1119418; GO: suberin biosynthetic process (GO:0010345)

Inferred computationally, by protein orthology, from the curated rice pathway; names of forms and residue numbers follow that pathway's proteins.

Part of: Secondary metabolism

Steps, following the curated links (steps without a link are placed after those that make their inputs):

(1) Phenylalanine ammonia-lyase
Reaction: L-Phe -> NH3 + trans-cinnamate
Compartment: cytosol
Catalyst: Homologues of phenylalanine ammonia-lyase (LOC_OS04G43760.1), phenylalanine ammonia-lyase activity (EC 4.3.1.24)
Where:
  L-Phe = L-phenylalanine zwitterion
  trans-cinnamate = trans-cinnamic acid
  Homologues of phenylalanine ammonia-lyase (LOC_OS04G43760.1) = any of TCM_043179, TCM_022179, TCM_042087
Follows, from another pathway: aromatic amino acid transferase (in Phenylalanine biosynthesis I)
Followed by: step 2

(2) Trans-cinnamate 4-monooxygenase
Reaction: trans-cinnamate + O2 + NADPH + H+ -> H2O + NADP+ + 4-coumarate
Compartment: cytosol
Catalyst: Homologues of cytochrome P450 (LOC_OS05G25640.1), trans-cinnamate 4-monooxygenase activity (EC 1.14.14.91)
Where:
  4-coumarate = trans-4-coumaric acid
  Homologues of cytochrome P450 (LOC_OS05G25640.1) = any of TCM_042294, TCM_045554

(3) ferulate+coenzyme A+ATP->feruloyl-CoA+AMP+diphosphate
Reaction: ATP + CoA-SH + ferulate -> AMP + PPi + feruloyl-CoA
Compartment: cytosol
Catalyst: AMP-binding domain containing protein (LOC_OS02G46970.1), CoA-ligase activity
Where:
  CoA-SH = coenzyme A(4-)
  ferulate = trans-ferulic acid
  feruloyl-CoA = trans-feruloyl-CoA
  AMP-binding domain containing protein (LOC_OS02G46970.1) = any of TCM_025459, Homologues of 4 coumarate-CoA ligase like 1 (LOC_OS08G14760.1)
  Homologues of 4 coumarate-CoA ligase like 1 (LOC_OS08G14760.1) = any of TCM_029272, TCM_038994

(4) caffeate+coenzyme A+ATP->caffeoyl-CoA+AMP+diphosphate
Reaction: ATP + CoA-SH + caffeate -> AMP + PPi + caffeoyl-CoA
Compartment: cytosol
Catalyst: AMP-binding domain containing protein (LOC_OS02G46970.1), CoA-ligase activity
Where:
  caffeate = cis-caffeic acid

Genes (8): TCM_022179, TCM_025459, TCM_029272, TCM_038994, TCM_042087, TCM_042294, TCM_043179, TCM_045554